A KEGG organism pathway
Organism: Hydractinia symbiolongicarpus (Eukaryotes > Animals > other Eumetazoa > Cnidarians)
The steps and any description are KEGG's general ones. This genome's genes are matched to them by orthology.

[Genes]
* 130654412: alpha-mannosidase 2C1-like [K01191; EC 3.2.1.24]
* 130655079: beta-mannosidase-like [K01192; EC 3.2.1.25]
* 130649328: tissue alpha-L-fucosidase-like [K01206; EC 3.2.1.51]
* 130654363: alpha-L-fucosidase-like isoform X1 [K01206; EC 3.2.1.51]
* 130649287: cytosolic endo-beta-N-acetylglucosaminidase-like isoform X1 [K01227; EC 3.2.1.96]
* 130653609: N(4)-(Beta-N-acetylglucosaminyl)-L-asparaginase- like [K01444; EC 3.5.1.26]
* 130621687: beta-galactosidase-like [K12309; EC 3.2.1.23]
* 130653960: lysosomal alpha-mannosidase-like isoform X1 [K12311; EC 3.2.1.24]
* 130628555: beta-hexosaminidase subunit alpha-like isoform X1 [K12373; EC 3.2.1.52]
* 130641719: chitooligosaccharidolytic beta-N-acetylglucosaminidase-like [K12373; EC 3.2.1.52]
* 130657138: beta-hexosaminidase subunit alpha-like [K12373; EC 3.2.1.52]
* 130612230: hexosaminidase D-like isoform X1 [K14459; EC 3.2.1.52]
* 130612534: hexosaminidase D-like [K14459; EC 3.2.1.52]
* 130612542: hexosaminidase D-like isoform X1 [K14459; EC 3.2.1.52]
* 130644183: hexosaminidase D-like [K14459; EC 3.2.1.52]
* 130645473: hexosaminidase D-like [K14459; EC 3.2.1.52]
* 130646178: hexosaminidase D-like [K14459; EC 3.2.1.52]
* 130646625: non-lysosomal glucosylceramidase-like [K17108; EC 3.2.1.45]

The pathway described above: Other glycan degradation - Hydractinia symbiolongicarpus
KEGG pathway hsy00511
Class: Metabolism > Glycan biosynthesis and metabolism
